MapMan bin: RNA biosynthesis > transcriptional regulation > transcription factor (DPB3)
Species: Brachypodium distachyon
Database: MapMan bin assignment (PLAZA 5.0)
Identifier: 15.5.48
Parent bin: RNA biosynthesis > transcriptional regulation

Genes assigned to this bin (2):
- LOC100822796 (histone H1.3)
- LOC100830304 (translation initiation factor IF-2)
